Organism: Pseudoalteromonas translucida TAC125. Proteins placed by automatic annotation (unreviewed entries).

Sub-pathway: (S)-tetrahydrodipicolinate from L-aspartate
Step 1 of 4: aspartate kinase (EC 2.7.2.4). Genes: lysC (PSHAa1250, Q3IKT4), lysC (PSHAa0533, Q3ILF2)
  L-aspartate + ATP = 4-phospho-L-aspartate + ADP [RHEA:23776]
Step 1 of 4: aspartate kinase (EC 2.7.2.4); homoserine dehydrogenase (EC 1.1.1.3). Genes: thrA (PSHAa2379, Q3II20)
  L-aspartate + ATP = 4-phospho-L-aspartate + ADP [RHEA:23776]
  L-homoserine + NAD(+) = L-aspartate 4-semialdehyde + NADH + H(+) [RHEA:15757]
  L-homoserine + NADP(+) = L-aspartate 4-semialdehyde + NADPH + H(+) [RHEA:15761]
Step 1 of 4: aspartate kinase (EC 2.7.2.4); homoserine dehydrogenase (EC 1.1.1.3). Genes: metL (PSHAa2722, Q3IJB8)
  L-aspartate + ATP = 4-phospho-L-aspartate + ADP [RHEA:23776]
  L-homoserine + NADP(+) = L-aspartate 4-semialdehyde + NADPH + H(+) [RHEA:15761]
  L-homoserine + NAD(+) = L-aspartate 4-semialdehyde + NADH + H(+) [RHEA:15757]
Step 2 of 4: aspartate-semialdehyde dehydrogenase (EC 1.2.1.11). Genes: asd (PSHAb0528, Q3ICI9), asd (PSHAa2078, Q3IF37)
  L-aspartate 4-semialdehyde + phosphate + NADP(+) = 4-phospho-L-aspartate + NADPH + H(+) [RHEA:24284]
Step 3 of 4: 4-hydroxy-tetrahydrodipicolinate synthase (EC 4.3.3.7). Genes: PSHAb0390 (Q3IC52), dapA (PSHAa0180, Q3IJ34)
  L-aspartate 4-semialdehyde + pyruvate = (2S,4S)-4-hydroxy-2,3,4,5-tetrahydrodipicolinate + H2O + H(+) [RHEA:34171]

Sub-pathway: L-lysine from DL-2,6-diaminopimelate
Step 1 of 1: diaminopimelate decarboxylase (EC 4.1.1.20). Genes: lysA (PSHAa0093, Q3IEW2)
  meso-2,6-diaminopimelate + H(+) = L-lysine + CO2 [RHEA:15101]

Pathway: L-lysine biosynthesis via DAP pathway (amino-acid biosynthesis) in Pseudoalteromonas translucida TAC125.
